FAD biosynthesis in Natronorubrum thiooxidans

Class: Cofactor biosynthesis. Proteins placed by automatic annotation (unreviewed entries).

Sub-pathway: FAD from FMN
Step 1 of 1: FAD synthase (EC 2.7.7.2). Genes: ribL (SAMN05421752_103133, A0A1N7E1X8)
  FMN + ATP + H(+) = FAD + diphosphate [RHEA:17237]
